Pathway: Glyoxylate and dicarboxylate metabolism - Candidatus Comchoanobacter bicostacola
KEGG pathway gbac00630
Organism: Candidatus Comchoanobacter bicostacola (Prokaryotes > Bacteria > other Gammaproteobacteria > Comchoanobacter)
Genes are placed on KEGG's reference pathway by orthology. The organism may not use every step.
Class: Metabolism > Carbohydrate metabolism

Glyoxylate cycle (module M00012, partly present):
1. Acetyl-CoA + Oxaloacetate <=> Citrate. Citrate + CoA <=> Acetyl-CoA + H2O + Oxaloacetate (R00351, EC 2.3.3.1). Catalysed by citrate synthase: gltA (MMH89_02025).
2. Citrate <=> cis-Aconitate. Citrate <=> cis-Aconitate + H2O (R01325, EC 4.2.1.3). Catalysed by aconitate hydratase A / 2-methylisocitrate dehydratase: acnA (MMH89_04260).
3. cis-Aconitate <=> Isocitrate. Isocitrate <=> cis-Aconitate + H2O (R01900, EC 4.2.1.3). Catalysed by aconitate hydratase A / 2-methylisocitrate dehydratase: acnA.
4. Isocitrate => Glyoxylate. Reaction R00479. No gene is listed for this step.
5. Acetyl-CoA + Glyoxylate => (S)-Malate. Reaction R00472 or R00473 then R10612. No gene is listed for this step.
6. (S)-Malate <=> Oxaloacetate. (S)-Malate + NAD+ <=> Oxaloacetate + NADH + H+ (R00342, EC 1.1.1.37). Catalysed by malate dehydrogenase: MMH89_02890.

Further reactions:
* Acetyl-CoA => Acetoacetyl-CoA. 2 Acetyl-CoA <=> CoA + Acetoacetyl-CoA (R00238, EC 2.3.1.9). Catalysed by acetyl-CoA C-acetyltransferase: MMH89_01530.
* Glycine => L-Serine. 5,10-Methylenetetrahydrofolate + Glycine + H2O <=> Tetrahydrofolate + L-Serine (R00945, EC 2.1.2.1). Catalysed by glycine hydroxymethyltransferase: MMH89_03795.
* Glycine => Ammonia. Glycine + Tetrahydrofolate + NAD+ <=> 5,10-Methylenetetrahydrofolate + Ammonia + CO2 + NADH + H+ (R01221, EC 1.4.1.27). Catalysed by dihydrolipoyl dehydrogenase: lpdA (MMH89_01140).
